A KEGG organism pathway
Organism: Phycicoccus sp. HDW14 (Prokaryotes > Bacteria > Actinomycetota > Phycicoccus)
Genes are placed on KEGG's reference pathway by orthology. The organism may not use every step.

[Reactions]
Pyridoxine phosphate => Pyridoxal phosphate. Pyridoxine phosphate + Oxygen <=> Hydrogen peroxide + Pyridoxal phosphate (R00278, EC 1.4.3.5). Catalysed by pyridoxamine 5'-phosphate oxidase: pdxH (G7075_12855).
D-Ribose 5-phosphate + D-Glyceraldehyde 3-phosphate + L-Glutamine => Pyridoxal phosphate. D-Ribose 5-phosphate + D-Glyceraldehyde 3-phosphate + L-Glutamine <=> Pyridoxal phosphate + L-Glutamate + 3 H2O + Orthophosphate (R10089, EC 4.3.3.6). Catalysed by pyridoxal 5'-phosphate synthase pdxS subunit: pdxS (G7075_06045).
O-Phospho-4-hydroxy-L-threonine => 4-Hydroxy-L-threonine. O-Phospho-4-hydroxy-L-threonine + H2O <=> 4-Hydroxy-L-threonine + Orthophosphate (R05086, EC 4.2.3.1). Catalysed by threonine synthase: G7075_02575.
Pyridoxal => Pyridoxal phosphate. ATP + Pyridoxal <=> ADP + Pyridoxal phosphate (R00174, EC 2.7.1.35). Catalysed by pyridoxine kinase: pdxY (G7075_04040).
Pyridoxine <=> Pyridoxal. Pyridoxine + Oxygen <=> Pyridoxal + Hydrogen peroxide (R01711, EC 1.4.3.5). Catalysed by pyridoxamine 5'-phosphate oxidase: pdxH.
Pyridoxine => Pyridoxine phosphate. ATP + Pyridoxine <=> ADP + Pyridoxine phosphate (R01909, EC 2.7.1.35). Catalysed by pyridoxine kinase: pdxY.
Pyridoxamine phosphate => Pyridoxal phosphate. Pyridoxamine phosphate + H2O + Oxygen <=> Pyridoxal phosphate + Ammonia + Hydrogen peroxide (R00277, EC 1.4.3.5). Catalysed by pyridoxamine 5'-phosphate oxidase: pdxH.
Pyridoxamine <=> Pyridoxal. Pyridoxamine + H2O + Oxygen <=> Pyridoxal + Ammonia + Hydrogen peroxide (R01710, EC 1.4.3.5). Catalysed by pyridoxamine 5'-phosphate oxidase: pdxH.
Pyridoxamine => Pyridoxamine phosphate. ATP + Pyridoxamine <=> ADP + Pyridoxamine phosphate (R02493, EC 2.7.1.35). Catalysed by pyridoxine kinase: pdxY.

The pathway described above: Vitamin B6 metabolism - Phycicoccus sp. HDW14
KEGG pathway phw00750
Class: Metabolism > Metabolism of cofactors and vitamins
